Pathway: Pyruvate metabolism - Thermus scotoductus
KEGG pathway tsc00620
Organism: Thermus scotoductus (Prokaryotes > Bacteria > Deinococcota > Thermus)
Derived from the reference map by orthology, which does not show that the pathway is active here.
Class: Metabolism > Carbohydrate metabolism

## Pyruvate oxidation, pyruvate => acetyl-CoA (module M00307, complete in this genome)
(1) Pyruvate + Thiamin diphosphate => 2-(alpha-Hydroxyethyl)thiamine diphosphate. Pyruvate + Thiamin diphosphate <=> 2-(alpha-Hydroxyethyl)thiamine diphosphate + CO2 (R00014, EC 1.2.4.1). Catalysed by pyruvate dehydrogenase E1 component subunit alpha: pdhA (TSC_c13490); pyruvate dehydrogenase E1 component subunit beta: pdhB (TSC_c13480); pyruvate dehydrogenase E1 component: aceE (TSC_c01200).
(2) 2-(alpha-Hydroxyethyl)thiamine diphosphate + Enzyme N6-(lipoyl)lysine <=> [Dihydrolipoyllysine-residue acetyltransferase] S-acetyldihydrolipoyllysine + Thiamin diphosphate (R03270, EC 1.2.4.1). Catalysed by pyruvate dehydrogenase E1 component subunit alpha: pdhA; pyruvate dehydrogenase E1 component subunit beta: pdhB; pyruvate dehydrogenase E1 component: aceE.
(3) [Dihydrolipoyllysine-residue acetyltransferase] S-acetyldihydrolipoyllysine <=> Acetyl-CoA + Enzyme N6-(dihydrolipoyl)lysine. Acetyl-CoA + Enzyme N6-(dihydrolipoyl)lysine <=> CoA + [Dihydrolipoyllysine-residue acetyltransferase] S-acetyldihydrolipoyllysine (R02569, EC 2.3.1.12). Catalysed by pyruvate dehydrogenase E2 component (dihydrolipoyllysine-residue acetyltransferase): TSC_c01210.
  Alternative to steps 1-3: Pyruvate => Acetyl-CoA. Pyruvate + CoA + NAD+ <=> Acetyl-CoA + CO2 + NADH + H+ (R00209, EC 1.2.1.104). Catalysed by pyruvate dehydrogenase E1 component subunit alpha: pdhA; pyruvate dehydrogenase E1 component subunit beta: pdhB; pyruvate dehydrogenase E1 component: aceE; dihydrolipoyl dehydrogenase: lpdA1 (TSC_c02350), lpdA2 (TSC_c02700); pyruvate dehydrogenase E2 component (dihydrolipoyllysine-residue acetyltransferase): TSC_c01210. Alternatively: 2 Reduced ferredoxin + Acetyl-CoA + CO2 + 2 H+ <=> 2 Oxidized ferredoxin + Pyruvate + CoA (R01196, EC 1.2.7.1, 1.2.7.11). Catalysed by 2-oxoglutarate/2-oxoacid ferredoxin oxidoreductase subunit alpha: TSC_c00740; 2-oxoglutarate/2-oxoacid ferredoxin oxidoreductase subunit beta: TSC_c00750; pyruvate-ferredoxin/flavodoxin oxidoreductase: nifJ (TSC_c13110). Alternatively: Pyruvate + CoA + Oxidized flavodoxin <=> Acetyl-CoA + CO2 + Reduced flavodoxin (R10866, EC 1.2.8.1). Catalysed by pyruvate-ferredoxin/flavodoxin oxidoreductase: nifJ.
(4) Enzyme N6-(dihydrolipoyl)lysine <=> Enzyme N6-(lipoyl)lysine. Enzyme N6-(dihydrolipoyl)lysine + NAD+ <=> Enzyme N6-(lipoyl)lysine + NADH + H+ (R07618, EC 1.8.1.4). Catalysed by dihydrolipoyl dehydrogenase: lpdA1, lpdA2.

## CAM (Crassulacean acid metabolism), dark (module M00168, complete in this genome)
(1) Phosphoenolpyruvate + CO2 => Oxaloacetate. Orthophosphate + Oxaloacetate <=> H2O + Phosphoenolpyruvate + CO2 (R00345, EC 4.1.1.31). Catalysed by phosphoenolpyruvate carboxylase: ppc (TSC_c13950).
(2) Oxaloacetate <=> (S)-Malate. (S)-Malate + NAD+ <=> Oxaloacetate + NADH + H+ (R00342, EC 1.1.1.37). Catalysed by malate dehydrogenase: mdh (TSC_c07070).

## Further reactions
  Pyruvate <=> Phosphoenolpyruvate. ATP + Pyruvate + Orthophosphate <=> AMP + Phosphoenolpyruvate + Diphosphate (R00206, EC 2.7.9.1). Catalysed by pyruvate, orthophosphate dikinase: ppdK (TSC_c10590).
  Pyruvate <=> Phosphoenolpyruvate. ATP + Pyruvate + H2O <=> AMP + Phosphoenolpyruvate + Orthophosphate (R00199, EC 2.7.9.2). Catalysed by pyruvate, water dikinase: ppsA (TSC_c21600).
  Phosphoenolpyruvate => Pyruvate. ATP + Pyruvate <=> ADP + Phosphoenolpyruvate (R00200, EC 2.7.1.40). Catalysed by pyruvate kinase: pyk (TSC_c00040).
  Acetyl phosphate => Acetate. Acetyl phosphate + H2O <=> Acetate + Orthophosphate (R00317, EC 3.6.1.7). Catalysed by acylphosphatase: TSC_c07830.
  Acetate <=> Acetyl adenylate. ATP + Acetate <=> Diphosphate + Acetyl adenylate (R00316, EC 6.2.1.1). Catalysed by acetyl-CoA synthetase: acs1 (TSC_c07430), TSC_c07440, acs2 (TSC_c07450), acs3 (TSC_c08660).
  Acetyl adenylate <=> Acetyl-CoA. Acetyl adenylate + CoA <=> AMP + Acetyl-CoA (R00236, EC 6.2.1.1). Catalysed by acetyl-CoA synthetase: acs1, TSC_c07440, acs2, acs3.
  Acetyl-CoA => Acetoacetyl-CoA. 2 Acetyl-CoA <=> CoA + Acetoacetyl-CoA (R00238, EC 2.3.1.9). Catalysed by acetyl-CoA C-acetyltransferase: TSC_c07740.
  Acetyl-CoA => (R)-2-Hydroxybutane-1,2,4-tricarboxylate. Acetyl-CoA + H2O + 2-Oxoglutarate <=> (R)-2-Hydroxybutane-1,2,4-tricarboxylate + CoA (R00271, EC 2.3.3.14). Catalysed by homocitrate synthase: lysS1 (TSC_c01850).
  Acetyl-CoA => (S)-Malate. (S)-Malate + CoA <=> Acetyl-CoA + H2O + Glyoxylate (R00472, EC 2.3.3.9). Catalysed by malate synthase: aceB (TSC_c05440).
  (S)-Malate <=> Pyruvate. (S)-Malate + NAD+ <=> Pyruvate + CO2 + NADH + H+ (R00214, EC 1.1.1.38). Catalysed by malate dehydrogenase (oxaloacetate-decarboxylating): sfcA (TSC_c06850).
  Acetyl-CoA => Malonyl-CoA. ATP + Acetyl-CoA + HCO3- <=> ADP + Orthophosphate + Malonyl-CoA (R00742, EC 6.4.1.2). Catalysed by acetyl-CoA carboxylase, biotin carboxylase subunit: accC (TSC_c09790); acetyl-CoA carboxylase carboxyl transferase subunit alpha: accA (TSC_c03230); acetyl-CoA carboxylase carboxyl transferase subunit beta: accD (TSC_c03220); acetyl-CoA carboxylase biotin carboxyl carrier protein: accB (TSC_c09780).
  Acetyl-CoA => alpha-Isopropylmalate. alpha-Isopropylmalate + CoA <=> Acetyl-CoA + 3-Methyl-2-oxobutanoic acid + H2O (R01213, EC 2.3.3.13). Catalysed by 2-isopropylmalate synthase: leuA (TSC_c08420), TSC_c08430.
  (R)-Lactate => Pyruvate. (R)-Lactate + 2 Ferricytochrome c <=> Pyruvate + 2 Ferrocytochrome c + 2 H+ (R00197, EC 1.1.2.4). Catalysed by D-lactate dehydrogenase (cytochrome): TSC_c04340.
  Oxaloacetate <=> Phosphoenolpyruvate. ATP + Oxaloacetate <=> ADP + Phosphoenolpyruvate + CO2 (R00341, EC 4.1.1.49). Catalysed by phosphoenolpyruvate carboxykinase (ATP): pckA (TSC_c00900).
  Phosphoenolpyruvate => Pyruvate. Nucleoside triphosphate + Pyruvate <=> NDP + Phosphoenolpyruvate (R02320, EC 2.7.1.40). Catalysed by pyruvate kinase: pyk.
  (S)-Malate <=> Fumarate. (S)-Malate <=> Fumarate + H2O (R01082, EC 4.2.1.2). Catalysed by fumarate hydratase, class II: fumC (TSC_c08360).
  Acetaldehyde <=> Acetyl-CoA. Acetaldehyde + CoA + NAD+ <=> Acetyl-CoA + NADH + H+ (R00228, EC 1.2.1.10). Catalysed by acetaldehyde dehydrogenase: TSC_c11560.
  Acetaldehyde <=> Acetate. Acetaldehyde + NAD+ + H2O <=> Acetate + NADH + H+ (R00710, EC 1.2.1.3). Catalysed by aldehyde dehydrogenase (NAD+): TSC_c16730.
  (R)-S-Lactoylglutathione => (R)-Lactate. (R)-S-Lactoylglutathione + H2O <=> Glutathione + (R)-Lactate (R01736, EC 3.1.2.6). Catalysed by hydroxyacylglutathione hydrolase: TSC_c23120.

## Compounds on the reference map, across all species
Pyruvate; Acetyl-CoA; Acetate; Oxaloacetate; Succinate; Formate; Thiamin diphosphate; Phosphoenolpyruvate; Malonyl-CoA; Acetaldehyde; Fumarate; (S)-Malate; (S)-Lactate; Acetyl phosphate; (R)-Lactate; Acetoacetyl-CoA; (S)-Lactaldehyde; Ethanol; Methylglyoxal; (R)-Lactaldehyde; (R)-2-Hydroxybutane-1,2,4-tricarboxylate; (R)-2-Ethylmalate; alpha-Isopropylmalate; Acetylenedicarboxylate; (R)-S-Lactoylglutathione; 2-Hydroxyethylenedicarboxylate; 2-(alpha-Hydroxyethyl)thiamine diphosphate; Acetyl adenylate; 2-Propylmalate; Enzyme N6-(lipoyl)lysine; Enzyme N6-(dihydrolipoyl)lysine; [Dihydrolipoyllysine-residue acetyltransferase] S-acetyldihydrolipoyllysine

## Modules complete in this genome
  CAM (Crassulacean acid metabolism), dark (M00168)
  Pyruvate oxidation, pyruvate => acetyl-CoA (M00307)

## Related pathways
  Glycolysis / Gluconeogenesis; Citrate cycle (TCA cycle); Fatty acid biosynthesis; Alanine, aspartate and glutamate metabolism; Glycine, serine and threonine metabolism; Valine, leucine and isoleucine biosynthesis; Lysine biosynthesis; Glyoxylate and dicarboxylate metabolism; Propanoate metabolism; Butanoate metabolism; Nicotinate and nicotinamide metabolism
